Methionine Metabolism in Bacillus fumarioli NBRC 102428
Subsystem of EMBL GEMs Bacillus fumarioli NBRC 102428, a genome-scale metabolic model of Bacillus fumarioli NBRC 102428. It holds 15 reactions and 10 genes.
The model file names no subsystems; reactions are grouped by the subsystem or pathway that their identifiers have in BiGG, VMH, KEGG or MetaCyc, so a group may be only a fragment of its pathway.

1. 1 2 dihydroxy 3 keto 5 methylthiopentene dioxygenase  2 keto 4 methylthiobutyrate (DKMD2K)
   O2 + 1 2 dihydroxy 3 keto 5 methylthiopentene => Formate + 2-keto-4-methylthiobutyrate  (cytosol)
   Genes: WP_066367319.1

2. Homoserine O trans acetylase (HSERTA), EC 2.3.1.31
   Acetyl-CoA + L-Homoserine <=> CoA + O Acetyl L homoserine  (cytosol)
   Genes: WP_066369187.1

3. Metb1 (METB1), EC 2.5.1.48
   L-Cysteine + O Acetyl L homoserine => Acetate + L-Cystathionine + H+  (cytosol)

4. Cystathionine b-lyase (CYSTL), EC 4.4.1.8
   L-Cystathionine + H2O => L-Homocysteine + Ammonium + Pyruvate  (cytosol)
   Genes: WP_066369594.1

5. Methionine synthase (METS), EC 2.1.1.13
   5-Methyltetrahydrofolate + L-Homocysteine => H+ + L-Methionine + 5,6,7,8-Tetrahydrofolate  (cytosol)
   Genes: WP_066370465.1

6. Methionine adenosyltransferase (METAT), EC 2.5.1.6
   ATP + H2O + L-Methionine => S-Adenosyl-L-methionine + Phosphate + Diphosphate  (cytosol)
   Genes: WP_066366785.1

7. Cytosine 5 methyltransferase (CYTOM), EC 2.1.1.37
   S-Adenosyl-L-methionine + Cytosine <=> S-Adenosyl-L-homocysteine + H+ + 5-Methylcytosine  (cytosol)

8. S-adenosylhomocysteine nucleosidase (AHCYSNS), EC 3.2.2.9
   S-Adenosyl-L-homocysteine + H2O => Adenine + S-Ribosyl-L-homocysteine  (cytosol)
   Genes: WP_066371113.1 or WP_066371847.1

9. S-ribosylhomocysteine cleavage enzyme (RHCCE), EC 4.4.1.21
   S-Ribosyl-L-homocysteine => 4,5-dihydroxy-2,3-pentanedione + L-Homocysteine  (cytosol)
   Genes: WP_066371453.1

10. 4,5-dihydroxy-2,3-pentanedione cyclization (spontaneous) (DHPTDCs)
   4,5-dihydroxy-2,3-pentanedione => H2O + 4-hydroxy-5-methyl-3(2H)-furanone  (cytosol)
   Genes: none (spontaneous)

11. METS (METS_1), EC 2.1.1.13
   5-Methyltetrahydrofolate + L-Homocysteine => L-Methionine + 5,6,7,8-Tetrahydrofolate  (cytosol)
   Genes: WP_066370465.1

12. Methionine g lyase (METGL), EC 4.4.1.11
   H2O + L-Methionine => 2-Oxobutanoate + Ammonium + Methanethiol  (cytosol)
   Genes: WP_066371047.1

13. Homoserine O-succinyltransferase (HSST), EC 2.3.1.46
   L-Homoserine + Succinyl-CoA => CoA + O-Succinyl-L-homoserine  (cytosol)
   Genes: WP_066369187.1

14. O succinylhomoserine lyase  H2S (SHSL2), EC 2.5.1.-, 2.5.1.48
   Hydrogen sulfide + O-Succinyl-L-homoserine => L-Homocysteine + Succinate  (cytosol)
   Genes: WP_066370456.1

15. O succinylhomoserine lyase  elimination   reversible (SHSL4r), EC 4.2.99.9
   H2O + O-Succinyl-L-homoserine => 2-Oxobutanoate + H+ + Ammonium + Succinate  (cytosol)
   Genes: WP_066370456.1